Organism: Candidatus Symbiobacter mobilis CR, genome GCF_000477435.1 (Betaproteobacteria); 2 of 6 orthologous groups of one pathway present.

- PckG, Phosphoenolpyruvate carboxykinase, GTP-dependent (COG1274; EC 4.1.1.32): CENROD_RS04565 (WP_022771938.1, 628 aa)
- SuhB, Archaeal fructose-1,6-bisphosphatase (COG0483; EC 3.1.3.11): CENROD_RS01295 (WP_081699780.1, 347 aa)
Not found in this genome: PpsA (COG0574), PckA (COG1866), Fbp (COG0158), FbpC (COG3855)

Pathway or system: Gluconeogenesis.
